One subsystem of EMBL GEMs Orenia marismortui DSM 5156, a genome-scale metabolic model of Orenia marismortui DSM 5156: 4 reactions and 4 genes.
The model file names no subsystems; reactions are grouped by the subsystem or pathway that their identifiers have in BiGG, VMH, KEGG or MetaCyc, so a group may be only a fragment of its pathway.

1. Adenylate kinase (Inorganic triphosphate), EC 2.7.4.3
   AMP + Inorganic triphosphate <=> ADP + Diphosphate  (cytosol)
   Genes: WP_018249336.1

2. CMP deaminase, EC 3.5.4.12
   CMP + H+ + H2O => Ammonium + UMP  (cytosol)
   Genes: WP_018248204.1

3. CTP synthase  NH3, EC 6.3.4.2
   ATP + Ammonium + UTP => ADP + CTP + 2 H+ + Phosphate  (cytosol)
   Genes: WP_018248223.1

4. 5-Methylcytosine aminohydrolase, EC 3.5.4.1
   H+ + H2O + 5-Methylcytosine <=> Ammonium + Thymine  (cytosol)
   Genes: WP_018248333.1

Subsystem: Nucleotide Metabolism